# Pentose phosphate pathway - Caldilinea aerophila
KEGG pathway cap00030
Organism: Caldilinea aerophila (Prokaryotes > Bacteria > Chloroflexota > Caldilinea)
Genes are placed on KEGG's reference pathway by orthology. The organism may not use every step.
Class: Metabolism > Carbohydrate metabolism

The pentose phosphate pathway is a process of glucose turnover that produces NADPH as reducing equivalents and pentoses as essential parts of nucleotides. There are two different phases in the pathway. One is irreversible oxidative phase in which glucose-6P is converted to ribulose-5P by oxidative decarboxylation, and NADPH is generated. The other is reversible non-oxidative phase in which phosphorylated sugars are interconverted to generate xylulose-5P, ribulose-5P, and ribose-5P. Phosphoribosyl pyrophosphate (PRPP) formed from ribose-5P is an activated compound used in the biosynthesis of histidine and purine/pyrimidine nucleotides. This pathway map also shows the Entner-Doudoroff pathway where 6-P-gluconate is dehydrated and then cleaved into pyruvate and glyceraldehyde-3P.

Pentose phosphate pathway (Pentose phosphate cycle) (module M00004, complete in this genome)
(1) beta-D-Glucose 6-phosphate => D-Glucono-1,5-lactone 6-phosphate. beta-D-Glucose 6-phosphate + NADP+ <=> D-Glucono-1,5-lactone 6-phosphate + NADPH + H+ (R02736, EC 1.1.1.363, 1.1.1.49). Catalysed by glucose-6-phosphate 1-dehydrogenase: zwf (CLDAP_30120). Alternatively: beta-D-Glucose 6-phosphate + NAD+ <=> D-Glucono-1,5-lactone 6-phosphate + NADH + H+ (R10907, EC 1.1.1.363). Catalysed by glucose-6-phosphate 1-dehydrogenase: zwf.
(2) D-Glucono-1,5-lactone 6-phosphate => 6-Phospho-D-gluconate. D-Glucono-1,5-lactone 6-phosphate + H2O <=> 6-Phospho-D-gluconate (R02035, EC 3.1.1.31). Catalysed by 6-phosphogluconolactonase: CLDAP_30110.
(3) 6-Phospho-D-gluconate => D-Ribulose 5-phosphate. 6-Phospho-D-gluconate + NADP+ <=> D-Ribulose 5-phosphate + CO2 + NADPH + H+ (R01528, EC 1.1.1.44). Catalysed by 6-phosphogluconate dehydrogenase: gnd (CLDAP_15310). Alternatively: 6-Phospho-D-gluconate + NAD+ <=> D-Ribulose 5-phosphate + CO2 + NADH + H+ (R10221, EC 1.1.1.343). Catalysed by 6-phosphogluconate dehydrogenase: gnd.
(4) D-Ribulose 5-phosphate <=> D-Xylulose 5-phosphate (R01529, EC 5.1.3.1). Catalysed by ribulose-phosphate 3-epimerase: rpe (CLDAP_22000), rpe (CLDAP_41160), rpe (CLDAP_19540).
(5) From the product of step 3: D-Ribulose 5-phosphate <=> D-Ribose 5-phosphate. D-Ribose 5-phosphate <=> D-Ribulose 5-phosphate (R01056, EC 5.3.1.6). Catalysed by ribose 5-phosphate isomerase A: rpiA (CLDAP_04920); ribose 5-phosphate isomerase B: rpiB (CLDAP_24840).
(6) D-Ribose 5-phosphate + D-Xylulose 5-phosphate <=> Sedoheptulose 7-phosphate + D-Glyceraldehyde 3-phosphate. Sedoheptulose 7-phosphate + D-Glyceraldehyde 3-phosphate <=> D-Ribose 5-phosphate + D-Xylulose 5-phosphate (R01641, EC 2.2.1.1). Catalysed by transketolase: tkt (CLDAP_21300).
(7) Sedoheptulose 7-phosphate + D-Glyceraldehyde 3-phosphate <=> D-Erythrose 4-phosphate + D-Fructose 6-phosphate (R08575, EC 2.2.1.2). Catalysed by transaldolase: tal (CLDAP_26270), tal (CLDAP_03770).
(8) D-Erythrose 4-phosphate + D-Xylulose 5-phosphate <=> D-Fructose 6-phosphate + D-Glyceraldehyde 3-phosphate. D-Fructose 6-phosphate + D-Glyceraldehyde 3-phosphate <=> D-Erythrose 4-phosphate + D-Xylulose 5-phosphate (R01067, EC 2.2.1.1). Catalysed by transketolase: tkt.
(9) D-Fructose 6-phosphate <=> alpha-D-Glucose 6-phosphate. alpha-D-Glucose 6-phosphate <=> D-Fructose 6-phosphate (R13199, EC 5.3.1.9). Catalysed by glucose-6-phosphate isomerase: pgi (CLDAP_37960); glucose-6-phosphate isomerase, archaeal: pgiA (CLDAP_40650), pgiA (CLDAP_30310).
(10) alpha-D-Glucose 6-phosphate <=> beta-D-Glucose 6-phosphate (R02739, EC 5.3.1.9). Catalysed by glucose-6-phosphate isomerase: pgi; glucose-6-phosphate isomerase, archaeal: pgiA.

Formaldehyde assimilation, ribulose monophosphate pathway (module M00345, partly present)
(1) D-Ribulose 5-phosphate + Formaldehyde <=> D-arabino-Hex-3-ulose 6-phosphate. Reaction R05338. No gene is listed for this step.
(2) D-arabino-Hex-3-ulose 6-phosphate <=> D-Fructose 6-phosphate (R05339, EC 5.3.1.27). Catalysed by 6-phospho-3-hexuloisomerase: CLDAP_06920, CLDAP_16730.
(3) D-Fructose 6-phosphate => D-Fructose 1,6-bisphosphate. ATP + D-Fructose 6-phosphate <=> ADP + D-Fructose 1,6-bisphosphate (R00756, EC 2.7.1.11). Catalysed by 6-phosphofructokinase 1: CLDAP_31850; 6-phosphofructokinase 2: fruB (CLDAP_39410); ATP-dependent phosphofructokinase / diphosphate-dependent phosphofructokinase: CLDAP_31870, pfkA (CLDAP_35110).
(4) D-Fructose 1,6-bisphosphate <=> D-Glyceraldehyde 3-phosphate. D-Fructose 1,6-bisphosphate <=> Glycerone phosphate + D-Glyceraldehyde 3-phosphate (R01068, EC 4.1.2.13). Catalysed by fructose-bisphosphate aldolase, class II: CLDAP_31880.

Further reactions
2-Dehydro-3-deoxy-6-phospho-D-gluconate <=> D-Glyceraldehyde 3-phosphate + Pyruvate (R05605, EC 4.1.2.14). Catalysed by 2-dehydro-3-deoxyphosphogluconate aldolase / (4S)-4-hydroxy-2-oxoglutarate aldolase: CLDAP_40630.
D-Ribose 5-phosphate <=> 5-Phospho-alpha-D-ribose 1-diphosphate. ATP + D-Ribose 5-phosphate <=> AMP + 5-Phospho-alpha-D-ribose 1-diphosphate (R01049, EC 2.7.6.1). Catalysed by ribose-phosphate pyrophosphokinase: prs (CLDAP_08340).
D-Glyceraldehyde => D-Glycerate. D-Glyceraldehyde + H2O + Oxidized ferredoxin <=> D-Glycerate + H+ + Reduced ferredoxin (R08571, EC 1.2.7.5). Catalysed by aldehyde:ferredoxin oxidoreductase: aor (CLDAP_12620), CLDAP_22600.
2-Dehydro-3-deoxy-D-gluconate => 2-Dehydro-3-deoxy-6-phospho-D-gluconate. ATP + 2-Dehydro-3-deoxy-D-gluconate <=> ADP + 2-Dehydro-3-deoxy-6-phospho-D-gluconate (R01541, EC 2.7.1.45). Catalysed by 2-dehydro-3-deoxygluconokinase: kdgK (CLDAP_21800).
D-Fructose 6-phosphate <=> D-Fructose 1,6-bisphosphate. Diphosphate + D-Fructose 6-phosphate <=> Orthophosphate + D-Fructose 1,6-bisphosphate (R00764, EC 2.7.1.90). Catalysed by ATP-dependent phosphofructokinase / diphosphate-dependent phosphofructokinase: CLDAP_31870, pfkA.
D-Fructose 1,6-bisphosphate => D-Fructose 6-phosphate. D-Fructose 1,6-bisphosphate + H2O <=> D-Fructose 6-phosphate + Orthophosphate (R00762, EC 3.1.3.11). Catalysed by fructose-1,6-bisphosphatase II: glpX (CLDAP_30440); fructose-1,6-bisphosphatase I: fbp (CLDAP_16500).
alpha-D-Glucose 6-phosphate <=> beta-D-Fructose 6-phosphate (R02740, EC 5.3.1.9). Catalysed by glucose-6-phosphate isomerase: pgi; glucose-6-phosphate isomerase, archaeal: pgiA.
D-Gluconic acid => 6-Phospho-D-gluconate. ATP + D-Gluconic acid <=> ADP + 6-Phospho-D-gluconate (R01737, EC 2.7.1.12). Catalysed by gluconokinase: CLDAP_07750.
D-Glycerate => 2-Phospho-D-glycerate. D-Glycerate + ATP <=> 2-Phospho-D-glycerate + ADP (R08572, EC 2.7.1.165). Catalysed by glycerate 2-kinase: CLDAP_30990.
D-Glucono-1,5-lactone => D-Gluconic acid. D-Glucono-1,5-lactone + H2O <=> D-Gluconic acid (R01519, EC 3.1.1.17). Catalysed by gluconolactonase: CLDAP_05480, CLDAP_31630.
D-Ribose <=> D-Ribose 5-phosphate. ATP + D-Ribose <=> ADP + D-Ribose 5-phosphate (R01051, EC 2.7.1.15). Catalysed by ribokinase: rbsK (CLDAP_01700).
alpha-D-Ribose 1-phosphate <=> D-Ribose 5-phosphate (R01057, EC 5.4.2.2). Catalysed by phosphoglucomutase: pgm (CLDAP_00370).
2-Deoxy-D-ribose 5-phosphate <=> D-Glyceraldehyde 3-phosphate. 2-Deoxy-D-ribose 5-phosphate <=> D-Glyceraldehyde 3-phosphate + Acetaldehyde (R01066, EC 4.1.2.4). Catalysed by deoxyribose-phosphate aldolase: deoC (CLDAP_32610).
Deoxyribose <=> 2-Deoxy-D-ribose 5-phosphate. 2-Deoxy-D-ribose 5-phosphate + ADP <=> Deoxyribose + ATP (R02750, EC 2.7.1.15). Catalysed by ribokinase: rbsK.

Modules complete in this genome
Pentose phosphate pathway (Pentose phosphate cycle) (M00004)
PRPP biosynthesis, ribose-5P => PRPP (M00005)
Pentose phosphate pathway, oxidative phase, glucose-6P => ribulose-5P (M00006)
Pentose phosphate pathway, non-oxidative phase, fructose-6P => ribose-5P (M00007)
